# Protein homeostasis > ubiquitin-proteasome system > ubiquitin-fold protein conjugation > CULLIN-based E3 ubiquitin ligase activities > CUL1-based/SCF E3 ubiquitin ligase complexes > F-BOX regulatory substrate adaptor activities > substrate adaptor

Organism: Solanum tuberosum
Source: MapMan bin assignment (Mercator4 v7, UniTato)

Genes assigned to this bin (4):
Soltu.DM.04G011030, Soltu.DM.04G011040, Soltu.DM.04G011060, Soltu.DM.10G027320

Identifier: 19.2.2.12.3.3.23
Parent bin: Protein homeostasis > ubiquitin-proteasome system > ubiquitin-fold protein conjugation > CULLIN-based E3 ubiquitin ligase activities > CUL1-based/SCF E3 ubiquitin ligase complexes > F-BOX regulatory substrate adaptor activities
